AGORA2 Pirellula staleyi DSM 6068: NAD metabolism
Organism: Pirellula staleyi DSM 6068
15 reactions and 9 genes.
Reactions are grouped by the subsystem they have in other AGORA2 strains.

1. L-aspartate oxidase (ASPO1), EC 1.4.3.16
   L-aspartate + H2O + O2 -> Hydrogen peroxide + Ammonium + Oxaloacetate  (cytoplasm)
   Genes: PSTA_RS10815
   MetaNetX MNXR81763

2. L-aspartate oxidase (ASPO5), EC 1.4.3.16
   L-aspartate + Fumarate -> H+ + Iminoaspartate + Succinate  (cytoplasm)

3. quinolinate synthase (QULNS), EC 4.1.99.-
   Dihydroxyacetone phosphate + Iminoaspartate -> 2 H2O + phosphate + quinolinate(2-)  (cytoplasm)
   Genes: PSTA_RS11680
   MetaNetX MNXR84092

4. Nicotinate-Nucleotide Diphosphorylase (Carboxylating) (NNDPR), EC 2.4.2.19
   2 H+ + 5-Phospho-alpha-D-ribose 1-diphosphate + quinolinate(2-) -> CO2 + Nicotinate D-ribonucleotide + Diphosphate  (cytoplasm)
   Genes: PSTA_RS17845
   Rhea 12736; KEGG R03348; MetaNetX MNXR101980

5. Nicotinate-Nucleotide Adenylyltransferase (NNATr), EC 2.7.7.1, 2.7.7.18
   ATP + H+ + Nicotinate D-ribonucleotide -> Deamino-NAD+ + Diphosphate  (cytoplasm)
   Genes: PSTA_RS18520
   Rhea 22863; KEGG R03005; MetaNetX MNXR101978

6. NAD synthase (nh3) (NADS1), EC 6.3.1.5, 6.3.5.1
   ATP + Deamino-NAD+ + Ammonium -> AMP + H+ + NAD+ + Diphosphate  (cytoplasm)
   Genes: PSTA_RS15735
   Rhea 21191; KEGG R00189; MetaNetX MNXR101897

7. NAD Synthase (Glutamine-Hydrolysing) (NADS2), EC 6.3.5.1
   ATP + Deamino-NAD+ + L-glutamine + H2O -> AMP + L-glutamate + H+ + NAD+ + Diphosphate  (cytoplasm)
   Genes: PSTA_RS15735
   Rhea 24387; KEGG R00257; MetaNetX MNXR97678

8. Nicotinate-nucleotide dimethylbenzimidazole phosphoribosyltransferase (NNDMBRT), EC 2.4.2.21
   5,6-Dimethylbenzimidazole + Nicotinate D-ribonucleotide -> N1-(5-Phospho-alpha-D-ribosyl)-5,6-dimethylbenzimidazole + H+ + Nicotinate  (cytoplasm)
   MetaNetX MNXR3837

9. NAPRTase (NAPRT), EC 2.4.2.11
   H+ + Nicotinate + 5-Phospho-alpha-D-ribose 1-diphosphate -> Nicotinate D-ribonucleotide + Diphosphate  (cytoplasm)
   MetaNetX MNXR101910

10. nucleotide phosphatase (NP1_r), EC 2.4.2.1
   H+ + Nicotinate + alpha-D-Ribose 1-phosphate <-> Nicotinate D-ribonucleoside + phosphate  (cytoplasm)
   Genes: PSTA_RS15975 or PSTA_RS15970
   MetaNetX MNXR3856

11. L-aspartate oxidase (ASPO6), EC 1.4.3.16
   L-aspartate + O2 -> Hydrogen peroxide + H+ + Iminoaspartate  (cytoplasm)
   Genes: PSTA_RS10815
   MetaNetX MNXR81767

12. NAD Kinase (NADK), EC 2.7.1.23
   ATP + NAD+ -> ADP + H+ + NADP+  (cytoplasm)
   Genes: PSTA_RS19535
   Rhea 18632; KEGG R00104; MetaNetX MNXR101882

13. NAD kinase (dTTP) (NADK2), EC 2.7.1.23
   dTTP + NAD+ -> dTDP + H+ + NADP+  (cytoplasm)
   Genes: PSTA_RS19535
   MetaNetX MNXR94325

14. Purine-Nucleoside Phosphorylase (PNP), EC 2.4.2.-, 2.4.2.1
   phosphate + N-Ribosylnicotinamide <-> H+ + Nicotinamide + alpha-D-Ribose 1-phosphate  (cytoplasm)
   Genes: PSTA_RS15970 or PSTA_RS15975
   KEGG R02294; MetaNetX MNXR103048

15. NAD(P) transhydrogenase (B-specific) (THD1), EC 1.6.1.1
   NAD+ + NADPH <-> NADH + NADP+  (cytoplasm)
   Genes: PSTA_RS06400
   MetaNetX MNXR3771

Genes: PSTA_RS10815, PSTA_RS19535, PSTA_RS15735, PSTA_RS18520, PSTA_RS17845, PSTA_RS15975, PSTA_RS15970, PSTA_RS11680, PSTA_RS06400